XMP biosynthesis via de novo pathway in Planobispora longispora

Class: Purine metabolism. Proteins placed by automatic annotation (unreviewed entries).

Sub-pathway: XMP from IMP
Step 1 of 1: IMP dehydrogenase (EC 1.1.1.205). Genes: guaB (Plo01_22240, A0A8J3RJ36)
  IMP + NAD(+) + H2O = XMP + NADH + H(+) [RHEA:11708]
